Organism: Roseovarius nubinhibens ISM. Proteins placed by automatic annotation (unreviewed entries).

Member: 3-deoxy-8-phosphooctulonate synthase (EC 2.5.1.55). Genes: kdsA (ISM_02815, A3SIK5)
  D-arabinose 5-phosphate + phosphoenolpyruvate + H2O = 3-deoxy-alpha-D-manno-2-octulosonate-8-phosphate + phosphate [RHEA:14053]

Pathway: lipopolysaccharide biosynthesis (bacterial outer membrane biogenesis) in Roseovarius nubinhibens ISM.
